Organism: Populus trichocarpa
Source: MapMan bin assignment (PLAZA 5.0)

Genes assigned to this bin (10):
- LOC7465524 (probable trehalose-phosphate phosphatase F)
- Potri.005G166700
- LOC7477093 (probable trehalose-phosphate phosphatase J)
- LOC7481813 (trehalose-phosphate phosphatase A)
- LOC7463210 (probable trehalose-phosphate phosphatase J)
- LOC7493179 (probable trehalose-phosphate phosphatase 4)
- LOC7453982 (trehalose-phosphate phosphatase A)
- LOC7490222 (probable trehalose-phosphate phosphatase J)
- LOC7475609 (probable trehalose-phosphate phosphatase 4)
- LOC18093987 (probable trehalose-phosphate phosphatase F)

MapMan bin: Carbohydrate metabolism > trehalose metabolism > trehalose-6-phosphate phosphatase
Identifier: 3.3.2
Parent bin: Carbohydrate metabolism > trehalose metabolism
